One subsystem of EMBL GEMs Cellulophaga tyrosinoxydans DSM 21164, a genome-scale metabolic model of Cellulophaga tyrosinoxydans DSM 21164: 4 reactions and 3 genes.
The model file names no subsystems; reactions are grouped by the subsystem or pathway that their identifiers have in BiGG, VMH, KEGG or MetaCyc, so a group may be only a fragment of its pathway.

1. Deoxycytidine kinase, EC 2.7.1.145, 2.7.1.213, 2.7.1.74
   ATP + Deoxycytidine -> ADP + DCMP + H+  (cytosol)
   Genes: WP_084059465.1

2. Deoxyinosine kinase
   ATP + Deoxyinosine -> ADP + DIMP  (cytosol)
   Genes: WP_084059508.1

3. Phosphoribosylaminoimidazole synthetase, EC 6.3.3.1
   ATP + 2-(Formamido)-N1-(5-phospho-D-ribosyl)acetamidine -> ADP + 5-amino-1-(5-phospho-D-ribosyl)imidazole + H+ + Phosphate  (cytosol)
   Genes: WP_084061398.1

4. Uricase, EC 1.7.3.3
   2 H2O + O2 + Urate -> Allantoin + CO2 + Hydrogen peroxide  (cytosol)

Subsystem: Nucleotides and nucleic acids